Citrate cycle (TCA cycle) - Pseudomonas savastanoi pv. phaseolicola 1448A
KEGG pathway psp00020
Organism: Pseudomonas savastanoi pv. phaseolicola 1448A (Prokaryotes > Bacteria > other Gammaproteobacteria > Pseudomonas)
The steps and any description are KEGG's general ones. This genome's genes are matched to them by orthology.
Class: Metabolism > Carbohydrate metabolism

Citrate cycle (TCA cycle, Krebs cycle) (module M00009, complete in this genome):
1) Acetyl-CoA + Oxaloacetate <=> Citrate. Citrate + CoA <=> Acetyl-CoA + H2O + Oxaloacetate (R00351, EC 2.3.3.1, 2.3.3.5). Catalysed by citrate synthase: gltA (PSPPH_1974); 2-methylcitrate synthase: prpC (PSPPH_2057).
2) Citrate <=> Isocitrate. Citrate <=> cis-Aconitate + H2O (R01325, EC 4.2.1.3). Catalysed by aconitate hydratase 2 / 2-methylisocitrate dehydratase: acnB (PSPPH_3558); aconitate hydratase A / 2-methylisocitrate dehydratase: acnA (PSPPH_3326). Then: Isocitrate <=> cis-Aconitate + H2O (R01900, EC 4.2.1.3). Catalysed by aconitate hydratase 2 / 2-methylisocitrate dehydratase: acnB; aconitate hydratase A / 2-methylisocitrate dehydratase: acnA. Alternatively: Citrate <=> Isocitrate (R01324, EC 4.2.1.3). Catalysed by aconitate hydratase 2 / 2-methylisocitrate dehydratase: acnB; aconitate hydratase A / 2-methylisocitrate dehydratase: acnA.
3) Isocitrate => 2-Oxoglutarate. Isocitrate + NADP+ <=> Oxalosuccinate + NADPH + H+ (R01899, EC 1.1.1.42). Catalysed by isocitrate dehydrogenase: PSPPH_3100. Then: Oxalosuccinate <=> 2-Oxoglutarate + CO2 (R00268, EC 1.1.1.42). Catalysed by isocitrate dehydrogenase: PSPPH_3100. Alternatively: Isocitrate + NADP+ <=> 2-Oxoglutarate + CO2 + NADPH + H+ (R00267, EC 1.1.1.42). Catalysed by isocitrate dehydrogenase: PSPPH_3100.
4) 2-Oxoglutarate + Enzyme N6-(lipoyl)lysine => [Dihydrolipoyllysine-residue succinyltransferase] S-succinyldihydrolipoyllysine. 2-Oxoglutarate + Thiamin diphosphate <=> 3-Carboxy-1-hydroxypropyl-ThPP + CO2 (R00621, EC 1.2.4.2). Catalysed by 2-oxoglutarate dehydrogenase E1 component: sucA (PSPPH_1980). Then: 3-Carboxy-1-hydroxypropyl-ThPP + Enzyme N6-(lipoyl)lysine <=> [Dihydrolipoyllysine-residue succinyltransferase] S-succinyldihydrolipoyllysine + Thiamin diphosphate (R03316, EC 1.2.4.2). Catalysed by 2-oxoglutarate dehydrogenase E1 component: sucA. Alternatively: 2-Oxoglutarate + Enzyme N6-(lipoyl)lysine <=> [Dihydrolipoyllysine-residue succinyltransferase] S-succinyldihydrolipoyllysine + CO2 (R01700, EC 1.2.4.2). Catalysed by 2-oxoglutarate dehydrogenase E1 component: sucA.
5) [Dihydrolipoyllysine-residue succinyltransferase] S-succinyldihydrolipoyllysine <=> Succinyl-CoA + Enzyme N6-(dihydrolipoyl)lysine. Succinyl-CoA + Enzyme N6-(dihydrolipoyl)lysine <=> CoA + [Dihydrolipoyllysine-residue succinyltransferase] S-succinyldihydrolipoyllysine (R02570, EC 2.3.1.61). Catalysed by 2-oxoglutarate dehydrogenase E2 component (dihydrolipoamide succinyltransferase): sucB (PSPPH_1981).
6) Enzyme N6-(dihydrolipoyl)lysine <=> Enzyme N6-(lipoyl)lysine. Enzyme N6-(dihydrolipoyl)lysine + NAD+ <=> Enzyme N6-(lipoyl)lysine + NADH + H+ (R07618, EC 1.8.1.4). Catalysed by dihydrolipoyl dehydrogenase: lpdA (PSPPH_1982).
7) Succinyl-CoA <=> Succinate. ATP + Succinate + CoA <=> ADP + Orthophosphate + Succinyl-CoA (R00405, EC 6.2.1.5). Catalysed by succinyl-CoA synthetase alpha subunit: sucD (PSPPH_1984); succinyl-CoA synthetase beta subunit: sucC (PSPPH_1983). Alternatively: Succinyl-CoA + Acetate <=> Acetyl-CoA + Succinate (R10343, EC 2.8.3.18). Catalysed by succinyl-CoA:acetate CoA-transferase: psecoA (PSPPH_5101).
8) Succinate <=> Fumarate. Quinone + Succinate <=> Hydroquinone + Fumarate (R02164, EC 1.3.5.1). Catalysed by succinate dehydrogenase flavoprotein subunit: sdhA (PSPPH_1978); succinate dehydrogenase iron-sulfur subunit: sdhB (PSPPH_1979); succinate dehydrogenase cytochrome b subunit: sdhC (PSPPH_1976); succinate dehydrogenase membrane anchor subunit: sdhD (PSPPH_1977).
9) Fumarate <=> (S)-Malate. (S)-Malate <=> Fumarate + H2O (R01082, EC 4.2.1.2). Catalysed by fumarate hydratase, class I: PSPPH_4041; fumarate hydratase, class II: fumC1 (PSPPH_3681), fumC2 (PSPPH_4160).
10) (S)-Malate => Oxaloacetate. (S)-Malate + Quinone <=> Oxaloacetate + Hydroquinone (R00361, EC 1.1.5.4). Catalysed by malate dehydrogenase (quinone): mqo1 (PSPPH_1025), mqo2 (PSPPH_2545).

Pyruvate oxidation, pyruvate => acetyl-CoA (module M00307, complete in this genome):
1) Pyruvate + Thiamin diphosphate => 2-(alpha-Hydroxyethyl)thiamine diphosphate. Pyruvate + Thiamin diphosphate <=> 2-(alpha-Hydroxyethyl)thiamine diphosphate + CO2 (R00014, EC 1.2.4.1). Catalysed by pyruvate dehydrogenase E1 component: aceE1 (PSPPH_0508).
2) 2-(alpha-Hydroxyethyl)thiamine diphosphate + Enzyme N6-(lipoyl)lysine <=> [Dihydrolipoyllysine-residue acetyltransferase] S-acetyldihydrolipoyllysine + Thiamin diphosphate (R03270, EC 1.2.4.1). Catalysed by pyruvate dehydrogenase E1 component: aceE1.
3) [Dihydrolipoyllysine-residue acetyltransferase] S-acetyldihydrolipoyllysine <=> Acetyl-CoA + Enzyme N6-(dihydrolipoyl)lysine. Acetyl-CoA + Enzyme N6-(dihydrolipoyl)lysine <=> CoA + [Dihydrolipoyllysine-residue acetyltransferase] S-acetyldihydrolipoyllysine (R02569, EC 2.3.1.12). Catalysed by pyruvate dehydrogenase E2 component (dihydrolipoyllysine-residue acetyltransferase): aceF (PSPPH_0507).
- Alternative to steps 1-3: Pyruvate => Acetyl-CoA. Pyruvate + CoA + NAD+ <=> Acetyl-CoA + CO2 + NADH + H+ (R00209, EC 1.2.1.104). Catalysed by pyruvate dehydrogenase E1 component: aceE1; dihydrolipoyl dehydrogenase: lpdA; pyruvate dehydrogenase E2 component (dihydrolipoyllysine-residue acetyltransferase): aceF.
4) Enzyme N6-(dihydrolipoyl)lysine <=> Enzyme N6-(lipoyl)lysine. Reaction R07618 (lpdA), as in step 6 of module M00009.

Further reactions:
- Oxaloacetate => Phosphoenolpyruvate. ATP + Oxaloacetate <=> ADP + Phosphoenolpyruvate + CO2 (R00341, EC 4.1.1.49). Catalysed by phosphoenolpyruvate carboxykinase (ATP): pckA (PSPPH_5022).
- Pyruvate => Oxaloacetate. ATP + Pyruvate + HCO3- <=> ADP + Orthophosphate + Oxaloacetate (R00344, EC 6.4.1.1). Catalysed by pyruvate carboxylase subunit A: PSPPH_5143; pyruvate carboxylase subunit B: oadA (PSPPH_5142).

Modules complete in this genome:
- Citrate cycle, first carbon oxidation, oxaloacetate => 2-oxoglutarate (M00010)
- Citrate cycle, second carbon oxidation, 2-oxoglutarate => oxaloacetate (M00011)
- Gluconeogenesis, oxaloacetate => fructose-6P (M00003)
- Citrate cycle (TCA cycle, Krebs cycle) (M00009)
- Pyruvate oxidation, pyruvate => acetyl-CoA (M00307)
- Methylcitrate cycle (M00982)
